Organism: Azospirillum humicireducens. Proteins placed by automatic annotation (unreviewed entries).

Other members. Genes: A6A40_14125 (A0A160JJT1)

Pathway: nitrate reduction (assimilation) (nitrogen metabolism) in Azospirillum humicireducens.
